Protein biosynthesis > organelle machinery > translation initiation > initiation factor (IF-3)
Arabidopsis thaliana, MapMan bin assignment (MapMan store resource 532)

Identifier: 17.6.3.4
Parent bin: Protein biosynthesis > organelle machinery > translation initiation

Genes assigned to this bin (3):
- AT1G34360 (translation initiation factor 3 (IF-3) family protein)
- AT2G24060 (Translation initiation factor 3 protein)
- AT4G30690 (Translation initiation factor 3 protein)
